Propanoate degradation in Cryobacterium frigoriphilum

Class: Organic acid metabolism. Proteins placed by automatic annotation (unreviewed entries).

Member: aconitate hydratase (EC 4.2.1.3). Genes: E3T55_19165 (A0A4R8ZTQ2)
  citrate = D-threo-isocitrate [RHEA:10336]
Member: methylisocitrate lyase (EC 4.1.3.30). Genes: prpB (E3T55_13050, A0A4R8ZYV8)
  (2S,3R)-3-hydroxybutane-1,2,3-tricarboxylate = pyruvate + succinate [RHEA:16809]
Member: 3-isopropylmalate dehydratase (EC 4.2.1.33). Genes: leuC (E3T55_02410, A0A4R9ABB8)
  (2R,3S)-3-isopropylmalate = (2S)-2-isopropylmalate [RHEA:32287]
